matairesinol biosynthesis

Organism: Eutrema salsugineum
Source: EsalsugineumCyc enzyme list, placed on PMN pathways by enzyme name (computationally predicted pathway/genome database)

Reaction steps:
1. 2 coniferyl alcohol + hydrogen peroxide => 2 coniferyl alcohol radical + 2 H2O (EC 1.11.1.7; RXN-17352)
   no enzyme is linked to this step in the database
2. 4 coniferyl alcohol + dioxygen => 4 coniferyl alcohol radical + 2 H2O (EC 1.10.3.2; RXN-17351)
   no enzyme is linked to this step in the database
3. 2 coniferyl alcohol radical => (+)-pinoresinol (EC 1.10.3.-; RXN-8677)
   no enzyme is linked to this step in the database
   follows step 1
4. H+ + (+)-pinoresinol + NADPH => (+)-lariciresinol + NADP+ (EC 1.23.1.1; RXN-8678)
   enzyme: (-)-pinoresinol reductase, encoded by THHALV10026944M.G
   enzyme: (+)-pinoresinol reductase, encoded by THHALV10008239M.G, THHALV10009995M.G
5. (+)-lariciresinol + NADPH + H+ => (-)-secoisolariciresinol + NADP+ (EC 1.23.1.2; RXN-8679)
   no enzyme is linked to this step in the database
6. (-)-secoisolariciresinol + NAD+ => H+ + (3R,4R)-3,4-bis(4-hydroxy-3-methoxybenzyl)tetrahydro-2-furanol + NADH (EC 1.1.1; RXN-8680)
   no enzyme is linked to this step in the database
7. (3R,4R)-3,4-bis(4-hydroxy-3-methoxybenzyl)tetrahydro-2-furanol + NAD+ => H+ + (-)-matairesinol + NADH (EC 1.1.1.-; RXN-8681)
   no enzyme is linked to this step in the database
8. 2 coniferyl alcohol radical => (-)-pinoresinol (RXN-17353)
   no enzyme is linked to this step in the database
   follows step 2, 1
9. (-)-pinoresinol + NADPH + H+ => (-)-lariciresinol + NADP+ (EC 1.23.1.3; RXN-8683)
   enzyme: (-)-pinoresinol reductase, encoded by THHALV10026944M.G
   enzyme: (+)-pinoresinol reductase, encoded by THHALV10008239M.G, THHALV10009995M.G
10. (-)-lariciresinol + NADPH + H+ => (+)-secoisolariciresinol + NADP+ (EC 1.23.1.4; RXN-8684)
   no enzyme is linked to this step in the database

Genes (3): THHALV10026944M.G, THHALV10008239M.G, THHALV10009995M.G

Identifier: PWY-5466
Pathway class: Lignan Biosynthesis
Linked pathways: (+)-pinoresinol -> sesamin biosynthesis; coniferyl alcohol -> phenylpropanoid biosynthesis
Evidence in the reference record: computational

Summary (from the reference record of this pathway):
General background: Lignans are a group of dimeric and/or oligomeric plant natural compounds of phenylpropanoid origin. They represent a structurally highly diverse compound class that is characterized by a 8,8'-linkage found in the C6-C3 dimers of coniferyl alcohol or other cinnamoyl alcohols although other interunit linkages (e.g. 8-5', 8-O-4) may also occur. Lignans and lignins are biosynthesized in two major branches which descend from the phenylpropanoid pathway. During the conquest of land this pathway has been substantially advanced with consequences for derivative biosyntheses such as for lignins/lignans, hydrolyzable and condensed tannins and flavonoids. Lignans are widespread among the plant kingdom but have not been found in aquatic plants such as algae indicating their crucial contribution to adaptation and fitness of terrestrial plants [PMID 11423139]. The structural biopolymers lignins and lignans accomplish different tasks in plants, lignins are involved in structural support and lignans have been attributed to protection and defense as their primary physiological functions. Taken together lignins and lignans count for about 30% of carbon in vascular plants. Beside their recognized functions as defense compounds in plants some lignans have attracted the attention of scientists because of their application in medicine and human health. Lignans possess most effective health protective and curative properties and have been employed as antioxidants [PMID 14995053], anti-carcinogenic agents [PMID 10800470] [PMID 16311631] and phytoestrogens [PMID 15377220]. Lignans can be subdivided into several structural subfamilies. The matairesinol pathway is an excellent example for a pathway that not only contains several types of lignans but also gives rise to other lignan subfamilies. (+)-pinoresinol (a furofuran) is sequentially converted to (+)-lariciresinol (a benzylaryltetrahydrofuran), (-)-secoisolariciresinol (a dibenzylbutane) and (-)-matairesinol (a dibenzylbutyrolactone) which is an intermediate in the biosynthetic route towards podophyllotoxin (an aryltetrahydronaphthalene) (compare 6-methoxypodophyllotoxin biosynthesis). About the pathway: Most lignans are optically active which results from the stereo-specific linkage that builds the various dimers. The unique protein that mediates the regio- and stereospecificity of bimolecular phenoxy radical coupling to generate oligomeric lignans and polymeric lignins has been identified and characterized [PMID 8994027]. It could be demonstrated that this protein forms a multigene family in plants [PMID 12359517] which are not limited to the formation of lignans but has been found to be involved in other biosyntheses of various phenolics employing corresponding radicals. The protein named 'dirigent protein' (DP) does not express any catalytic activity and serves only to bind and orientate the coniferyl alcohol-derived free radicals [PMID 10859176] [PMID 16023845]. The first step of the biosynthesis therefore includes two proteins, one enzyme which may be a unspecific oxidase and/or laccase and the dirigent protein mediating the radical-radical coupling with two coniferyl alcohol radical substrates [PMID 12135368] [PMID 14992596]. Two distinct enzyme classes of (+)-pinoresinol/(+)-lariciresinol reductase (PLR) have been identified that catalyze the second step in the matairesinol biosynthesis. Those enzymes are bifunctional and catalyze the enantioselective reduction of (+)-pinoresinol and (+)-lariciresinol towards (-)-secoisolaricinol as discovered in Forsythia [PMID 8910615] - left branch of the pathway- or engenders the formation of the opposite enantiomer (+)-secoisolariciresinol from (-)-pinoresinol and (-)-lariciresinol intermediates as demonstrated in western red cedar [PMID 9872995] - right branch of the pathway. Those enantiospecific enzymes have also been found in different species of the same genus [PMID 15949826]. Another bifunctional enzyme, i.e. (-)-secoisolariciresinol dehydrogenase (SDH) affords the formation of (-)-matairesinol [PMID 2037574] via the stable intermediate (-)-lactol [PMID 11278426]. The reaction mechanism was investigated in detail by means of the crystallized protein and it was shown that a catalytic triad with a strictly conserved tyrosine residue [PMID 15653677] was essential for catalytic activity [PMID 16493463].
